Nucleotides in Shewanella frigidimarina NCIMB 400
Subsystem of EMBL GEMs Shewanella frigidimarina NCIMB 400, a genome-scale metabolic model of Shewanella frigidimarina NCIMB 400. It holds 3 reactions and 3 genes.
The model file names no subsystems; reactions are grouped by the subsystem or pathway that their identifiers have in BiGG, VMH, KEGG or MetaCyc, so a group may be only a fragment of its pathway.

1. Adenylate kinase (CPK1)
   CMP + CTP <-> 2 CDP  (cytosol)
   Genes: adk [WP_011637011_1]

2. Adenylate kinase (CYTK2_1)
   CTP + DCMP <-> CDP + DCDP  (cytosol)
   Genes: adk [WP_011637011_1]

3. Sulfate adenylyltransferase (SADT), EC 2.7.7.4
   ATP + H+ + Sulfate -> Adenosine 5'-phosphosulfate + Diphosphate  (cytosol)
   Genes: cysN [WP_011638625_1] and cysD [WP_011638626_1]

Genes: adk, cysN, cysD